RNA processing > pre-mRNA splicing > U2-type-intron-specific major spliceosome > U2 small nuclear ribonucleoprotein particle (snRNP) > U2AF pre-RNA splicing auxiliary factor heterodimer
Fragaria vesca, MapMan bin assignment (PLAZA 5.0)

Identifier: 16.2.1.2.11
Parent bin: RNA processing > pre-mRNA splicing > U2-type-intron-specific major spliceosome > U2 small nuclear ribonucleoprotein particle (snRNP)
Child terms with annotated genes: RNA processing > pre-mRNA splicing > U2-type-intron-specific major spliceosome > U2 small nuclear ribonucleoprotein particle (snRNP) > U2AF pre-RNA splicing auxiliary factor heterodimer > small subunit U2AF1/U2AF35 (3); RNA processing > pre-mRNA splicing > U2-type-intron-specific major spliceosome > U2 small nuclear ribonucleoprotein particle (snRNP) > U2AF pre-RNA splicing auxiliary factor heterodimer > large subunit U2AF2/U2AF65 (3)

RNA processing > pre-mRNA splicing > U2-type-intron-specific major spliceosome > U2 small nuclear ribonucleoprotein particle (snRNP) > U2AF pre-RNA splicing auxiliary factor heterodimer > small subunit U2AF1/U2AF35 (3):
FvH4_3g29970 FvH4_5g26450 FvH4_6g17780

RNA processing > pre-mRNA splicing > U2-type-intron-specific major spliceosome > U2 small nuclear ribonucleoprotein particle (snRNP) > U2AF pre-RNA splicing auxiliary factor heterodimer > large subunit U2AF2/U2AF65 (3):
FvH4_3g04890, FvH4_1g18180, FvH4_1g13680
